Purine catabolism in Paraclostridium bifermentans MHMC 14
Subsystem of AGORA2 Paraclostridium bifermentans MHMC 14, a genome-scale metabolic model of Paraclostridium bifermentans MHMC 14, version 2.01. It holds 11 reactions and 11 genes.
Reactions are grouped by the subsystem they have in other AGORA2 strains.

reaction | equation | compartment | EC | gene rule | PMID
5aizc decarboxylase | 5-amino-1-(5-phospho-D-ribosyl)imidazole-4-carboxylate + H+ -> 5-amino-1-(5-phospho-D-ribosyl)imidazole + CO2 | cytoplasm | 4.1.1.21 | (Paraclostridium_bifermentans_MHMC_14__.RAST.CDS.1327 and unknown gene) or Paraclostridium_bifermentans_MHMC_14__.RAST.CDS.1327 | -
Adenosine Deaminase | Adenosine + H2O + H+ -> Inosine + Ammonium | cytoplasm | 3.5.4.4 | Paraclostridium_bifermentans_MHMC_14__.RAST.CDS.3429 | -
Purine-Nucleoside Phosphorylase (Inosine) | Inosine + phosphate <-> Hypoxanthine + alpha-D-Ribose 1-phosphate | cytoplasm | 2.4.2.1, 2.4.2.15 | Paraclostridium_bifermentans_MHMC_14__.RAST.CDS.2226 or Paraclostridium_bifermentans_MHMC_14__.RAST.CDS.3021 or Paraclostridium_bifermentans_MHMC_14__.RAST.CDS.738 | -
Purine-Nucleoside Phosphorylase (Deoxyinosine) | Deoxyinosine + phosphate <-> 2-Deoxy-D-ribose 1-phosphate + Hypoxanthine | cytoplasm | 2.4.2.1, 2.4.2.4 | Paraclostridium_bifermentans_MHMC_14__.RAST.CDS.2226 or Paraclostridium_bifermentans_MHMC_14__.RAST.CDS.3021 or Paraclostridium_bifermentans_MHMC_14__.RAST.CDS.738 | -
Purine-Nucleoside Phosphorylase (Deoxyadenosine) | 2-deoxyadenosine + phosphate <-> 2-Deoxy-D-ribose 1-phosphate + Adenine | cytoplasm | 2.4.2.1 | Paraclostridium_bifermentans_MHMC_14__.RAST.CDS.738 or Paraclostridium_bifermentans_MHMC_14__.RAST.CDS.3021 or Paraclostridium_bifermentans_MHMC_14__.RAST.CDS.2226 | -
Purine-Nucleoside Phosphorylase (Deoxyguanosine) | Deoxyguanosine + phosphate <-> 2-Deoxy-D-ribose 1-phosphate + Guanine | cytoplasm | 2.4.2.1, 2.4.2.4 | Paraclostridium_bifermentans_MHMC_14__.RAST.CDS.3021 or Paraclostridium_bifermentans_MHMC_14__.RAST.CDS.738 or Paraclostridium_bifermentans_MHMC_14__.RAST.CDS.2226 | -
Guanine Deaminase | Guanine + H2O + H+ -> Ammonium + Xanthine | cytoplasm | 3.5.4.3 | Paraclostridium_bifermentans_MHMC_14__.RAST.CDS.1118 | -
Xanthine phosphoribosyltransferase, reversible | Diphosphate + Xanthosine 5-phosphate <-> 5-Phospho-alpha-D-ribose 1-diphosphate + Xanthine | cytoplasm | 2.4.2.22, 2.4.2.8 | Paraclostridium_bifermentans_MHMC_14__.RAST.CDS.2077 or Paraclostridium_bifermentans_MHMC_14__.RAST.CDS.2818 or Paraclostridium_bifermentans_MHMC_14__.RAST.CDS.2416 | -
Xanthine:NAD+ Oxidoreductase | H2O + NAD+ + Xanthine -> H+ + NADH + Urate | cytoplasm | 1.17.1.4 | unknown gene and Paraclostridium_bifermentans_MHMC_14__.RAST.CDS.2763 and Paraclostridium_bifermentans_MHMC_14__.RAST.CDS.2763 | -
Purine-Nucleoside Phosphorylase (Guanosine) | Guanosine + phosphate <-> Guanine + alpha-D-Ribose 1-phosphate | cytoplasm | 2.4.2.1, 2.4.2.15 | Paraclostridium_bifermentans_MHMC_14__.RAST.CDS.738 or Paraclostridium_bifermentans_MHMC_14__.RAST.CDS.3021 or Paraclostridium_bifermentans_MHMC_14__.RAST.CDS.2226 | -
allantoinase | Allantoin + H2O -> allantoate + H+ | cytoplasm | 3.5.2.5 | Paraclostridium_bifermentans_MHMC_14__.RAST.CDS.1017 | -